L-threonine biosynthesis in Kluyvera genomosp. 3

Class: Amino-acid biosynthesis. Proteins placed by automatic annotation (unreviewed entries).

Sub-pathway: L-threonine from L-aspartate
Step 1 of 5: aspartate kinase (EC 2.7.2.4). Genes: lysC (GY169_10425, A0A6G9RJU7), lysC (GY169_22050, A0A6G9RST9)
  L-aspartate + ATP = 4-phospho-L-aspartate + ADP [RHEA:23776]
Step 1 of 5: aspartate kinase (EC 2.7.2.4); homoserine dehydrogenase (EC 1.1.1.3). Genes: GY169_22945 (A0A6G9RRA2), thrA (GY169_20110, A0A6G9RSN8)
  L-aspartate + ATP = 4-phospho-L-aspartate + ADP [RHEA:23776]
  L-homoserine + NAD(+) = L-aspartate 4-semialdehyde + NADH + H(+) [RHEA:15757]
  L-homoserine + NADP(+) = L-aspartate 4-semialdehyde + NADPH + H(+) [RHEA:15761]
Step 2 of 5: aspartate-semialdehyde dehydrogenase (EC 1.2.1.11). Genes: asd (GY169_02005, A0A6G9RH64), asd (GY169_11990, A0A6G9RKI2)
  L-aspartate 4-semialdehyde + phosphate + NADP(+) = 4-phospho-L-aspartate + NADPH + H(+) [RHEA:24284]
Step 4 of 5: homoserine kinase (EC 2.7.1.39). Genes: thrB (GY169_20105, A0A248KLA0)
  L-homoserine + ATP = O-phospho-L-homoserine + ADP + H(+) [RHEA:13985]
Step 5 of 5: threonine synthase (EC 4.2.3.1). Genes: thrC (GY169_20100, A0A6G9RRP7)
  O-phospho-L-homoserine + H2O = L-threonine + phosphate [RHEA:10840]
